Organism: Homo sapiens
Category: Metabolite Pathway / Metabolic

Summary
5-Methylhexanoylcarnitine is an acylcarnitine. The general role of acylcarnitines is to transport acyl-groups, organic acids and fatty acids, from the cytoplasm into the mitochondria so that they can be broken down to produce energy. As part of this process, 5-methylhexanoic acid is first transported into the cell via the long-chain fatty acid transport protein 1 (FATP1). Once inside the cell it undergoes a reaction to form an acyl-CoA derivative called 5-methylhexanoyl-CoA. This reaction is facilitated by the long-chain fatty-acid CoA ligase 1 protein, which adds a CoA moiety to appropriate acyl groups. Many acyl-CoA groups will then further react with other zwitterionic compounds such as carnitine (to form acylcarnitines) and amino acids (to form acyl amides). The carnitine needed to form acylcarnitines inside the cell is transported into the cell by the organic cation/carnitine transporter 2. In forming an acylcarnitine derivative, 5-methylhexanoyl-CoA reacts with L-carnitine to form 5-methylhexanoylcarnitine. This reaction is catalyzed by carnitine O-palmitoyltransferase. This enzyme resides in the mitochondrial outer membrane. While this reaction takes place, the 5-methylhexanoylcarnitine is moved into the mitochondrial intermembrane space. Following the reaction, the newly synthesized acylcarnitine is transported into the mitochondrial matrix by a mitochondrial carnitine/acylcarnitine carrier protein found in the mitochondrial inner membrane. Once in the matrix, 5-methylhexanoylcarnitine can react with the carnitine O-palmitoyltransferase 2 enzyme found in the mitochondrial inner membrane to once again form 5-methylhexanoyl-CoA and L-carnitine. 5-Methylhexanoyl-CoA then enters into the mitochondrial beta-oxidation pathway to form aceytl-CoA. Acetyl-CoA can go on to enter the TCA cycle, or it can react with L-carnitine to form L-acetylcarnitine in a reaction catalyzed by Carnitine O-acetyltransferase. This reaction can occur in both directions, and L-acetylcarnitine and CoA can react to form acetyl-CoA and L-carnitine in certain circumstances. Finally, acetyl-CoA in the cytosol can be catalyzed by acetyl-CoA carboxylase 1 to form malonyl-CoA, which inhibits the action of carnitine O-palmitoyltransferase 1, thereby preventing 5-methylhexanoylcarnitine from forming and thereby preventing it from being transported into the mitochondria.

Reactions among these elements
1. Malonyl-CoA => Acetyl-CoA + Carbon dioxide; catalysed by Malonyl-CoA decarboxylase, mitochondrial (MLYCD)
2. Acetyl-CoA + L-Carnitine <=> L-Acetylcarnitine + Coenzyme A; catalysed by Carnitine O-acetyltransferase (CRAT)
3. L-Acetylcarnitine + L-Carnitine => Acetyl-CoA + Coenzyme A; catalysed by Carnitine O-acetyltransferase (CRAT)
4. Acetyl-CoA => Malonyl-CoA; catalysed by Acetyl-CoA carboxylase 1 (ACACA)

Proteins
Carnitine O-palmitoyltransferase 1, liver isoform (CPT1A, P50416); Long-chain fatty acid transport protein 1 (SLC27A1, Q6PCB7); Mitochondrial carnitine/acylcarnitine carrier protein (SLC25A20, O43772); Long-chain-fatty-acid--CoA ligase 1 (ACSL1, P33121); Acetyl-CoA carboxylase 1 (ACACA, Q13085); Malonyl-CoA decarboxylase, mitochondrial (MLYCD, O95822); Carnitine O-palmitoyltransferase 2, mitochondrial (CPT2, P23786); Carnitine O-acetyltransferase (CRAT, P43155); Transporter

Genes in the diagram
SLC22A5

Compounds and other labels in the diagram
5-Methylhexanoic acid; Acetyl-CoA; Adenosine monophosphate; Adenosine triphosphate; Biotin; Carbon dioxide; Coenzyme A; Fatty Acids; L-Acetylcarnitine; L-Carnitine; Magnesium; Malonyl-CoA; Manganese; Pyrophosphate

References
PMID 1607358, PMID 8584017, PMID 14702039, PMID 12189492, PMID 7892212

Pathway: Acylcarnitine 5-Methylhexanoylcarnitine (SMP0123831, PW125287)